Organism: Gallaecimonas xiamenensis 3-C-1. Proteins placed by automatic annotation (unreviewed entries).

Sub-pathway: N-formimidoyl-L-glutamate from L-histidine
Step 1 of 3: histidine ammonia-lyase (EC 4.3.1.3). Genes: hutH (B3C1_18974, K2J9V9)
  L-histidine = trans-urocanate + NH4(+) [RHEA:21232]
Step 2 of 3: urocanate hydratase (EC 4.2.1.49). Genes: hutU (B3C1_18979, K2JPU5)
  4-imidazolone-5-propanoate = trans-urocanate + H2O [RHEA:13101]

Pathway: L-histidine degradation into L-glutamate (amino-acid degradation) in Gallaecimonas xiamenensis 3-C-1.
